Fatty acid degradation - Corynebacterium renale
KEGG pathway crl00071
Organism: Corynebacterium renale (Prokaryotes > Bacteria > Actinomycetota > Corynebacterium)
Projected from a reference pathway through KEGG orthologs, so not all of it need apply to this organism.
Class: Metabolism > Lipid metabolism

[Reactions]
trans-Hexadec-2-enoyl-CoA <=> (S)-3-Hydroxyhexadecanoyl-CoA. (S)-3-Hydroxyhexadecanoyl-CoA <=> trans-Hexadec-2-enoyl-CoA + H2O (R04738, EC 4.2.1.17). Catalysed by enoyl-CoA hydratase: echA1 (NCTC7448_01569).
trans-Tetradec-2-enoyl-CoA <=> (S)-3-Hydroxytetradecanoyl-CoA. (S)-3-Hydroxytetradecanoyl-CoA <=> trans-Tetradec-2-enoyl-CoA + H2O (R04740, EC 4.2.1.17). Catalysed by enoyl-CoA hydratase: echA1.
2-trans-Dodecenoyl-CoA <=> (S)-3-Hydroxydodecanoyl-CoA. (S)-3-Hydroxydodecanoyl-CoA <=> 2-trans-Dodecenoyl-CoA + H2O (R04170, EC 4.2.1.17). Catalysed by enoyl-CoA hydratase: echA1.
trans-Dec-2-enoyl-CoA <=> (S)-Hydroxydecanoyl-CoA. (S)-Hydroxydecanoyl-CoA <=> trans-Dec-2-enoyl-CoA + H2O (R04744, EC 4.2.1.17). Catalysed by enoyl-CoA hydratase: echA1.
trans-Oct-2-enoyl-CoA <=> (S)-3-Hydroxyoctanoyl-CoA. (S)-3-Hydroxyoctanoyl-CoA <=> trans-Oct-2-enoyl-CoA + H2O (R04746, EC 4.2.1.17). Catalysed by enoyl-CoA hydratase: echA1.
trans-Hex-2-enoyl-CoA <=> (S)-Hydroxyhexanoyl-CoA. (S)-Hydroxyhexanoyl-CoA <=> trans-Hex-2-enoyl-CoA + H2O (R04749, EC 4.2.1.17). Catalysed by enoyl-CoA hydratase: echA1.
Crotonoyl-CoA <=> (S)-3-Hydroxybutanoyl-CoA. (S)-3-Hydroxybutanoyl-CoA <=> Crotonoyl-CoA + H2O (R03026, EC 4.2.1.17). Catalysed by enoyl-CoA hydratase: echA1.
Hexadecanoic acid <=> Palmitoyl-CoA. ATP + Hexadecanoic acid + CoA <=> AMP + Palmitoyl-CoA + Diphosphate (R01280, EC 6.2.1.3). Catalysed by long-chain-fatty-acid---CoA ligase: NCTC7448_00134, fadD (NCTC7448_01128).

[Modules complete in this genome]
beta-Oxidation, acyl-CoA synthesis (M00086)
